UMP biosynthesis via salvage pathway in Collinsella intestinalis

Class: Pyrimidine metabolism. Proteins placed by automatic annotation (unreviewed entries).

Sub-pathway: UMP from uracil
Step 1 of 1: uracil phosphoribosyltransferase (EC 2.4.2.9). Genes: upp (DW682_07255, A0A414NDA6)
  UMP + diphosphate = 5-phospho-alpha-D-ribose 1-diphosphate + uracil [RHEA:13017]
